Carbohydrate-active enzymes of one genome, by CAZy family (locus or protein name [GenBank protein]).
Glycoside Hydrolases (GH) in 12 proteins; GlycosylTransferases (GT) in 24 proteins; Carbohydrate Esterases (CE) in 2 proteins; Carbohydrate-Binding Modules (CBM) in 2 proteins

GH18
  ACF3NK_02855 [XID33923.1]
GH23
  ACF3NK_02945 [XID33939.1]
  ACF3NK_15525 [XID33330.1]
GH57+GT35
  ACF3NK_11715 (GlgP) [XID32599.1]
GH77
  ACF3NK_11960 (MalQ) [XID32646.1]
GH108
  ACF3NK_09845 [XID32248.1]
  ACF3NK_06990 [XID34720.1]
GH133
  ACF3NK_08600 [XID32023.1]
GHnc
  ACF3NK_06270 (fragment) [XID34581.1]
  ACF3NK_07025 [XID34727.1]
  ACF3NK_07620 [XID34829.1]
GT2
  ACF3NK_11945 [XID32643.1]
  ACF3NK_03275 [XID34002.1]
  ACF3NK_02330 [XID33821.1]
  ACF3NK_02340 [XID33823.1]
  ACF3NK_11475 [XID32557.1]
  ACF3NK_00845 [XID33531.1]
GT4
  ACF3NK_06425 [XID34611.1]
  ACF3NK_03260 [XID33999.1]
  ACF3NK_03255 [XID33998.1]
  ACF3NK_06455 [XID34617.1]
GT5
  ACF3NK_11720 [XID32600.1]
GT8
  ACF3NK_03265 [XID34000.1]
GT19
  ACF3NK_02535 [XID33860.1]
GT26
  ACF3NK_06545 [XID34635.1]
GT28
  ACF3NK_08705 [XID32041.1]
  ACF3NK_14815 [XID33194.1]
GT30
  ACF3NK_02510 [XID34903.1]
GT51
  ACF3NK_09460 [XID32175.1]
  ACF3NK_14965 (PbpC) [XID33223.1]
GT119
  ACF3NK_08710 [XID32042.1]
  ACF3NK_05760 (RodA) [XID34482.1]
GT133
  ACF3NK_06410 (fragment) [XID34608.1]
GTnc
  ACF3NK_02450 [XID33844.1]
CE4
  ACF3NK_14110 [XID33057.1]
CE11
  ACF3NK_07965 (LpxC) [XID31903.1]
CBM48+GH13
  ACF3NK_11965 (GlgB) [XID32647.1]
CBM50+CBM50+CBM50
  ACF3NK_09165 [XID32124.1]

The entry described above is Cloacibacillus evryensis WGS1925.